Organism: Rattus norvegicus (translated from human by orthology)
Evidence: text mining, prediction, high-throughput screens or automatic expansion of pathway diagrams; not curated as such by hand

Text-mined or predicted regulation:
- Transcription factors without a cited paper, each regulates transcription of [this gene product]: A0A8I5ZMQ8, E2f4, Foxa1, Hnf4a, Mitf, Tfap2c [PAZAR, DoRothEA confidence D]; Maff, Taf1 [ENCODE-proximal]

Target: Sptssa
Identifier: Q4G019
Protein name: Serine palmitoyltransferase small subunit A